trehalose biosynthesis I

Organism: Zea mays NC358
Source: MaizeGDB_E2P2_NC358 E2P2 pathway table (computationally predicted pathway/genome database)

Identifier: TRESYN-PWY
Synonyms: trehalose biosynthesis
Pathway class: Trehalose Biosynthesis
Linked pathways: α,α-trehalose -> trehalose degradation II (cytosolic)
Evidence in the reference record: experimental

Summary (from the reference record of this pathway):
General Information: α,α-trehalose is a disaccharide widespread among microorganisms and invertebrates [PMID 4377836], where it plays a role in stress protection, particularly with regard to desiccation, freezing, and heat stress [PMID 2256682, 9302019]. Until recently, it was thought that plants did not produce trehalose. However, using GC-MS and NMR analysis, trehalose was shown to be produced in Arabidopsis [PMID 11520870]. In fact, an Arabidopsis mutant with a T-DNA insertion disrupting AtTPS1 is embryo lethal, indicating that trehalose synthesis plays an essential role in plants [PMID 11851922]. The biosynthesis pathway is the same for all species and comprises two steps: the formation of α,α-trehalose 6-phosphate from glucose and glucose 6-phosphate by a trehalose-6-phosphate synthase (TPS) and the conversion of this compound into trehalose by a trehalose-phosphatase (TPP). In Arabidopsis, a large number of genes were shown to be structurally related to both TPSs and TPPs [PMID 11701378], however, only a handful have been shown so far to possess those activities [PMID 11520870].

Reactions in order:
1. UDP-α-D-glucose + D-glucopyranose 6-phosphate => α,α-trehalose 6-phosphate + UDP + H+ (EC 2.4.1.15; TREHALOSE6PSYN-RXN)
   enzyme: alpha,alpha-trehalose-phosphate synthase (UDP-forming), encoded by Zm00037ab009550, Zm00037ab019120, Zm00037ab024880, Zm00037ab040960, Zm00037ab042500, Zm00037ab069710, Zm00037ab084420, Zm00037ab093190, Zm00037ab098790, Zm00037ab154120, Zm00037ab154130, Zm00037ab169870, Zm00037ab169880, Zm00037ab169890, Zm00037ab177830, Zm00037ab179830, Zm00037ab187980, Zm00037ab187990, Zm00037ab193770, Zm00037ab194300, Zm00037ab196820, Zm00037ab210390, Zm00037ab238520, Zm00037ab260660, Zm00037ab297390, Zm00037ab300990, Zm00037ab315770, Zm00037ab316410, Zm00037ab320430, Zm00037ab357630, Zm00037ab366180, Zm00037ab374950, Zm00037ab385850, Zm00037ab385860, Zm00037ab387610
2. α,α-trehalose 6-phosphate + H2O => α,α-trehalose + phosphate (EC 3.1.3.12; TREHALOSEPHOSPHA-RXN)
   enzyme: trehalose-phosphatase, encoded by Zm00037ab009550, Zm00037ab018850, Zm00037ab024880, Zm00037ab042390, Zm00037ab042500, Zm00037ab093190, Zm00037ab098560, Zm00037ab098790, Zm00037ab104900, Zm00037ab109600, Zm00037ab154120, Zm00037ab154130, Zm00037ab179830, Zm00037ab187980, Zm00037ab193770, Zm00037ab196020, Zm00037ab252610, Zm00037ab258110, Zm00037ab260660, Zm00037ab300990, Zm00037ab315360, Zm00037ab316410, Zm00037ab332140, Zm00037ab332150, Zm00037ab376530, Zm00037ab385850, Zm00037ab395090

Genes (48): Zm00037ab009550, Zm00037ab019120, Zm00037ab024880, Zm00037ab040960, Zm00037ab042500, Zm00037ab069710, Zm00037ab084420, Zm00037ab093190, Zm00037ab098790, Zm00037ab154120, Zm00037ab154130, Zm00037ab169870, Zm00037ab169880, Zm00037ab169890, Zm00037ab177830, Zm00037ab179830, Zm00037ab187980, Zm00037ab187990, Zm00037ab193770, Zm00037ab194300, Zm00037ab196820, Zm00037ab210390, Zm00037ab238520, Zm00037ab260660, Zm00037ab297390, Zm00037ab300990, Zm00037ab315770, Zm00037ab316410, Zm00037ab320430, Zm00037ab357630, Zm00037ab366180, Zm00037ab374950, Zm00037ab385850, Zm00037ab385860, Zm00037ab387610, Zm00037ab018850, Zm00037ab042390, Zm00037ab098560, Zm00037ab104900, Zm00037ab109600, Zm00037ab196020, Zm00037ab252610, Zm00037ab258110, Zm00037ab315360, Zm00037ab332140, Zm00037ab332150, Zm00037ab376530, Zm00037ab395090
